acyl-[acyl-carrier protein] thioesterase pathway

Organism: Camptotheca acuminata
Source: CacuminataCyc enzyme list, placed on PMN pathways by enzyme name (computationally predicted pathway/genome database)

Identifier: PWY-5142
Synonyms: acyl-ACP thioesterase pathway; acyl-[acp] thioesterase pathway
Pathway class: Fatty Acid and Lipid Biosynthesis
Linked pathways: a fatty acid -> long-chain fatty acid activation
Evidence in the reference record: computational

Summary (from the reference record of this pathway):
Acyl-ACP thioesterase releases free fatty acids from Acyl-ACPs, synthesized from de novo fatty acid biosynthesis (see fatty acid elongation -- saturated). The reaction terminates fatty acid biosynthesis. In plants, fatty acid biosynthesis occurs in the plastid and thus requires plastid-localized acyl-ACP thioesterases. The main products of acyl-ACP thioesterase are oleate (C18:0) and to a lesser extent palmitate (C16:0) in the vegetative tissues of all plants. The released free fatty acids are re-esterified to coenzyme A in the plastid envelope and exported out of plastid. There are two isoforms of acyl-ACP thioesterase, FatA and FatB. Substrate specificity of these isoforms determines the chain length and level of saturated fatty acids in plants. The highest activity of FatA is with C18:1-ACP. FatA has very low activities towards other acyl-ACPs when compared with C18:1-ACP. FatB has highest activity with C16:0-ACP. It also has significant high activity with C18:1-ACP, followed by C18:0-ACP and C16:1-ACP. Kinetics studies of FatA and FatB indicate that their substrate specificities with different acyl-ACPs came from the Kcat values, rather than from Km. Km values of the two isoforms with different substrates are similar, in the micromolar order. Domain swapping of FatA and FatB indicates the N-terminus of the isoforms determines their substrate specificities[PMID 12061798]. For those plants which predominantly accumulate medium-chain length saturated fatty acids in seeds, they evolved with specialized FatB and/or FatA thioesterases[PMID 11337402]. For example, laurate (12:0) is the predominant seed oil in coconut. Correspondingly, the medium-chain specific acyl-ACP thioesterase activity was detected in coconut seeds.

Steps:
1. an acyl-[acyl-carrier protein] + H2O => a fatty acid + a soluble [acyl-carrier protein] + H+ (EC 3.1.2.14; RXN-7902)
   enzyme: acyl-[acp] thioesterase, encoded by CACGENE09746, CACGENE16160, CACGENE17150, CACGENE06987

Genes (4): CACGENE09746, CACGENE16160, CACGENE17150, CACGENE06987
